MapMan bin: Cellular respiration > glycolysis > cytosolic glycolysis > phosphofructokinase activities > ATP-dependent phosphofructokinase
Species: Magnolia biondii
Database: MapMan bin assignment (PLAZA 5.0)
Identifier: 2.1.1.1.1
Parent bin: Cellular respiration > glycolysis > cytosolic glycolysis > phosphofructokinase activities

Genes assigned to this bin (2):
- MBI01_g10306_MAGBIO
- MBI04_g06991_MAGBIO
